ABC transporters - Roseobacter algicola (ex Choi et al. 2025) (nom. illeg.)
KEGG pathway ralg02010
Organism: Roseobacter algicola (ex Choi et al. 2025) (nom. illeg.) (Prokaryotes > Bacteria > Alphaproteobacteria > Roseobacter)
Genes are placed on KEGG's reference pathway by orthology. The organism may not use every step.
Only part of this genome's gene assignments is listed here.
Class: Environmental Information Processing > Membrane transport

The ATP-binding cassette (ABC) transporters form one of the largest known protein families, and are widespread in bacteria, archaea, and eukaryotes. They couple ATP hydrolysis to active transport of a wide variety of substrates such as ions, sugars, lipids, sterols, peptides, proteins, and drugs. The structure of a prokaryotic ABC transporter usually consists of three components; typically two integral membrane proteins each having six transmembrane segments, two peripheral proteins that bind and hydrolyze ATP, and a periplasmic (or lipoprotein) substrate-binding protein. Many of the genes for the three components form operons as in fact observed in many bacterial and archaeal genomes. On the other hand, in a typical eukaryotic ABC transporter, the membrane spanning protein and the ATP-binding protein are fused, forming a multi-domain protein with the membrane-spanning domain (MSD) and the nucleotide-binding domain (NBD).

## Interactions and regulation (reference wiring, genes placed by orthology)
- Lipopolysaccharide is linked to lptB (relation type not given).
- Heme is linked to ccmB (relation type not given).
- Urea is linked to urtA (relation type not given).
- D-Xylose is linked to xylF (relation type not given).

## Genes
- ccmB (AB4K19_005040): heme exporter protein B [K02194]
- lptB (AB4K19_016570): lipopolysaccharide export system ATP-binding protein [K06861; EC 7.5.2.5]
- xylF (AB4K19_003765): D-xylose transport system substrate-binding protein [K10543]
- urtA (AB4K19_018960): urea transport system substrate-binding protein [K11959]
